transport > metabolite transporters at the mitochondrial membrane;transport > metabolite transporters at the envelope membrane
Chlamydomonas reinhardtii, MapMan bin assignment (MapMan 3, JGI v5.5)

Parent bin: transport > metabolite transporters at the mitochondrial membrane;transport

Genes assigned to this bin (2):
- CHLRE_10g437350v5 (uncharacterized protein)
- CHLRE_17g713200v5 (uncharacterized protein)
